AGORA2 Citrobacter koseri ATCC BAA 895: Transport, periplasmatic (part 2 of 2)
Organism: Citrobacter koseri ATCC BAA 895
433 reactions.

reaction | equation | compartment | EC | gene rule | PMID
Glycyl-L-methionine diffusion extracellular to periplasm | Glycyl-L-methionine [extracellular space] ⇌ Glycyl-L-methionine [periplasm] | several | - | - | -
Glycyl-L-methionine transport via ABC system, periplasmatic | ATP [cytosol] + Glycyl-L-methionine [periplasm] + H2O [cytosol] → ADP [cytosol] + Glycyl-L-methionine [cytosol] + H+ [cytosol] + phosphate [cytosol] | several | - | - | -
Glycylphenylalanine diffusion extracellular to periplasm | Glycylphenylalanine [extracellular space] ⇌ Glycylphenylalanine [periplasm] | several | - | - | -
Glycyl-L-phenylalanine transport via ABC system, periplasmatic | ATP [cytosol] + Glycylphenylalanine [periplasm] + H2O [cytosol] → ADP [cytosol] + Glycylphenylalanine [cytosol] + H+ [cytosol] + phosphate [cytosol] | several | - | - | -
Glycylproline diffusion extracellular to periplasm | Glycylproline [extracellular space] ⇌ Glycylproline [periplasm] | several | - | - | -
Glycyl-L-proline transport via ABC system, periplasmatic | ATP [cytosol] + Glycylproline [periplasm] + H2O [cytosol] → ADP [cytosol] + Glycylproline [cytosol] + H+ [cytosol] + phosphate [cytosol] | several | - | - | -
Glycyl-L-tyrosine diffusion extracellular to periplasm | Glycyl-L-tyrosine [extracellular space] ⇌ Glycyl-L-tyrosine [periplasm] | several | - | - | -
Glycyl-L-tyrosine transport via ABC system, periplasmatic | ATP [cytosol] + Glycyl-L-tyrosine [periplasm] + H2O [cytosol] → ADP [cytosol] + Glycyl-L-tyrosine [cytosol] + H+ [cytosol] + phosphate [cytosol] | several | - | - | -
Glycine diffusion extracellular to periplasm | Glycine [extracellular space] ⇌ Glycine [periplasm] | several | - | - | -
Glycine Reversible Transport via Proton Symport, periplasmatic | Glycine [periplasm] + H+ [periplasm] ⇌ Glycine [cytosol] + H+ [cytosol] | several | - | - | -
Guanosine diffusion extracellular to periplasm | Guanosine [extracellular space] ⇌ Guanosine [periplasm] | several | - | - | -
Guanosine Transport in via Proton Symport Reversible, periplasmatic | Guanosine [periplasm] + H+ [periplasm] ⇌ Guanosine [cytosol] + H+ [cytosol] | several | - | - | -
Water diffusion extracellular to periplasm | H2O [extracellular space] ⇌ H2O [periplasm] | several | - | - | -
H2O Transport via Diffusion, periplasmatic | H2O [periplasm] ⇌ H2O [cytosol] | several | - | - | -
Hydrogen sulfide diffusion extracellular to periplasm | Hydrogen sulfide [extracellular space] ⇌ Hydrogen sulfide [periplasm] | several | - | - | -
h2s transport (diffusion), periplasmatic | Hydrogen sulfide [periplasm] ⇌ Hydrogen sulfide [cytosol] | several | - | - | -
Hexadecanoate (n-C16:0) diffusion extracellular to periplasm | Hexadecanoate (n-C16:0) [extracellular space] ⇌ Hexadecanoate (n-C16:0) [periplasm] | several | - | - | -
Hexadecanoate transport via proton symport, periplasmatic | H+ [periplasm] + Hexadecanoate (n-C16:0) [periplasm] → H+ [cytosol] + Hexadecanoate (n-C16:0) [cytosol] | several | - | - | -
hexanesulfonate diffusion extracellular to periplasm | hexanesulfonate [extracellular space] ⇌ hexanesulfonate [periplasm] | several | - | - | -
hexanesulfonate transport via ABC system, periplasmatic | ATP [cytosol] + H2O [cytosol] + hexanesulfonate [periplasm] → ADP [cytosol] + H+ [cytosol] + hexanesulfonate [cytosol] + phosphate [cytosol] | several | - | - | -
Mercury (Hg+2) ABC transporter, periplasmatic | ATP [cytosol] + H2O [cytosol] + Hg2+ [cytosol] → ADP [cytosol] + H+ [cytosol] + Hg2+ [periplasm] + phosphate [cytosol] | several | - | - | -
Hg2+ diffusion extracellular to periplasm | Hg2+ [extracellular space] ⇌ Hg2+ [periplasm] | several | - | - | -
L-histidine diffusion extracellular to periplasm | L-histidine [extracellular space] ⇌ L-histidine [periplasm] | several | - | - | -
Transport of L-Histidine by Y+ Transporter, periplasmatic | L-histidine [cytosol] ⇌ L-histidine [periplasm] | several | - | - | -
L-histidine transport via ABC system, periplasmatic | ATP [cytosol] + H2O [cytosol] + L-histidine [periplasm] → ADP [cytosol] + H+ [cytosol] + L-histidine [cytosol] + phosphate [cytosol] | several | 3.6.3.21 | - | -
Hypoxanthine diffusion extracellular to periplasm | Hypoxanthine [extracellular space] ⇌ Hypoxanthine [periplasm] | several | - | - | -
Hypoxanthine transport irreversible, periplasmatic | Hypoxanthine [periplasm] → Hypoxanthine [cytosol] | several | - | - | -
proton diffusion extracellular to periplasm | H+ [extracellular space] ⇌ H+ [periplasm] | several | - | - | -
L-isoleucine diffusion extracellular to periplasm | L-isoleucine [extracellular space] ⇌ L-isoleucine [periplasm] | several | - | - | -
L-isoleucine transport via ABC system, periplasmatic | ATP [cytosol] + H2O [cytosol] + L-isoleucine [periplasm] → ADP [cytosol] + H+ [cytosol] + L-isoleucine [cytosol] + phosphate [cytosol] | several | - | - | -
L-isoleucine reversible transport via proton symport, periplasmatic | H+ [periplasm] + L-isoleucine [periplasm] ⇌ H+ [cytosol] + L-isoleucine [cytosol] | several | - | - | -
Indole diffusion extracellular to periplasm | Indole [extracellular space] ⇌ Indole [periplasm] | several | - | - | -
Indole transport via proton symport, reversible, periplasmatic | H+ [periplasm] + Indole [periplasm] ⇌ H+ [cytosol] + Indole [cytosol] | several | - | - | -
myo-inositol diffusion extracellular to periplasm | myo-inositol [extracellular space] ⇌ myo-inositol [periplasm] | several | - | - | -
Transport of Inositol via Proton Symport, periplasmatic | H+ [periplasm] + myo-inositol [periplasm] ⇌ H+ [cytosol] + myo-inositol [cytosol] | several | - | - | -
Inosine diffusion extracellular to periplasm | Inosine [extracellular space] ⇌ Inosine [periplasm] | several | - | - | -
Inosine Transport in via Proton Symport, Reversible, periplasmatic | H+ [periplasm] + Inosine [periplasm] ⇌ H+ [cytosol] + Inosine [cytosol] | several | - | - | -
Isethionic acid diffusion extracellular to periplasm | Isethionic acid [extracellular space] ⇌ Isethionic acid [periplasm] | several | - | - | -
isethionate transport via ABC system, periplasmatic | ATP [cytosol] + H2O [cytosol] + Isethionic acid [periplasm] → ADP [cytosol] + H+ [cytosol] + Isethionic acid [cytosol] + phosphate [cytosol] | several | - | - | -
Isoniazid diffusion extracellular to periplasm | Isoniazid [extracellular space] ⇌ Isoniazid [periplasm] | several | - | - | -
Isoniazid permease, periplasmatic | Isoniazid [periplasm] ⇌ Isoniazid [cytosol] | several | - | - | -
potassium diffusion extracellular to periplasm | potassium [extracellular space] ⇌ potassium [periplasm] | several | - | - | -
potassium transport via uniport reversible (facilitated diffusion), periplasmatic | potassium [periplasm] ⇌ potassium [cytosol] | several | - | - | -
potassium proton antiporter irreversible, periplasmatic | H+ [periplasm] + potassium [cytosol] → H+ [cytosol] + potassium [periplasm] | several | - | - | -
Lactulose diffusion extracellular to periplasm | Lactulose [extracellular space] ⇌ Lactulose [periplasm] | several | - | - | -
Lactulose transport via proton symport, periplasmatic | H+ [periplasm] + Lactulose [periplasm] ⇌ H+ [cytosol] + Lactulose [cytosol] | several | - | - | -
D-lactate diffusion extracellular to periplasm | D-lactate [extracellular space] ⇌ D-lactate [periplasm] | several | - | - | -
D-Lactate Transport via Proton Symport, periplasmatic | H+ [periplasm] + D-lactate [periplasm] ⇌ H+ [cytosol] + D-lactate [cytosol] | several | - | - | -
Na+ lactate / malate H+ antiporter, periplasmatic | H+ [cytosol] + D-lactate [periplasm] + L-malate [cytosol] + Sodium [periplasm] ⇌ H+ [periplasm] + D-lactate [cytosol] + L-malate [periplasm] + Sodium [cytosol] | several | - | - | -
malate-H+/na1[c]-lactate antiporter, periplasmatic | 2 H+ [periplasm] + L-lactate [cytosol] + L-malate [periplasm] + Sodium [cytosol] ⇌ 2 H+ [cytosol] + L-lactate [periplasm] + L-malate [cytosol] + Sodium [periplasm] | several | - | - | -
L-lactate diffusion extracellular to periplasm | L-lactate [extracellular space] ⇌ L-lactate [periplasm] | several | - | - | -
L-lactate reversible transport via proton symport irreversible, periplasmatic | H+ [periplasm] + L-lactate [periplasm] → H+ [cytosol] + L-lactate [cytosol] | several | - | - | -
L-lactate reversible transport reversible, periplasmatic | L-lactate [periplasm] ⇌ L-lactate [cytosol] | several | - | - | -
na1[c]/malate symporter, periplasmatic | L-malate [periplasm] + Sodium [periplasm] ⇌ L-malate [cytosol] + Sodium [cytosol] | several | - | - | -
(S)-malate(2-) diffusion extracellular to periplasm | L-malate [extracellular space] ⇌ L-malate [periplasm] | several | - | - | -
Malate transport via proton symport (2 H), periplasmatic | 2 H+ [periplasm] + L-malate [periplasm] → 2 H+ [cytosol] + L-malate [cytosol] | several | - | - | -
L malate transport in via proton symport, periplasmatic | H+ [periplasm] + L-malate [periplasm] → H+ [cytosol] + L-malate [cytosol] | several | - | - | -
L-cysteate(1-) diffusion extracellular to periplasm | L-cysteate(1-) [extracellular space] ⇌ L-cysteate(1-) [periplasm] | several | - | - | -
L-cysteate transport via ABC system, periplasmatic | L-cysteate(1-) [periplasm] + ATP [cytosol] + H2O [cytosol] → L-cysteate(1-) [cytosol] + ADP [cytosol] + H+ [cytosol] + phosphate [cytosol] | several | - | - | -
L-leucine diffusion extracellular to periplasm | L-leucine [extracellular space] ⇌ L-leucine [periplasm] | several | - | - | -
L-leucine transport via ABC system, periplasmatic | ATP [cytosol] + H2O [cytosol] + L-leucine [periplasm] → ADP [cytosol] + H+ [cytosol] + L-leucine [cytosol] + phosphate [cytosol] | several | - | - | -
L-leucine reversible transport via proton symport, periplasmatic | H+ [periplasm] + L-leucine [periplasm] ⇌ H+ [cytosol] + L-leucine [cytosol] | several | - | - | -
L-lysine diffusion extracellular to periplasm | L-lysine [extracellular space] ⇌ L-lysine [periplasm] | several | - | - | -
Maltohexaose diffusion extracellular to periplasm | Maltohexaose [extracellular space] ⇌ Maltohexaose [periplasm] | several | - | - | -
maltohexaose transport via ABC system, periplasmatic | ATP [cytosol] + H2O [cytosol] + Maltohexaose [periplasm] → ADP [cytosol] + H+ [cytosol] + Maltohexaose [cytosol] + phosphate [cytosol] | several | - | - | -
maltotriose diffusion extracellular to periplasm | maltotriose [extracellular space] ⇌ maltotriose [periplasm] | several | - | - | -
Maltotriose transport via ABC system, periplasmatic | ATP [cytosol] + H2O [cytosol] + maltotriose [periplasm] → ADP [cytosol] + H+ [cytosol] + maltotriose [cytosol] + phosphate [cytosol] | several | 3.6.3 | - | -
Maltose diffusion extracellular to periplasm | Maltose [extracellular space] ⇌ Maltose [periplasm] | several | - | - | -
maltose transport via ABC system, periplasmatic | ATP [cytosol] + H2O [cytosol] + Maltose [periplasm] → ADP [cytosol] + H+ [cytosol] + Maltose [cytosol] + phosphate [cytosol] | several | 3.6.3.19 | - | -
maltose transport via PEP:Pyr PTS, periplasmatic | Maltose [periplasm] + Phosphoenolpyruvate [cytosol] → Maltose 6-phosphate [cytosol] + Pyruvate [cytosol] | several | - | - | -
D-Mannose 6-phosphate diffusion extracellular to periplasm | D-Mannose 6-phosphate [extracellular space] ⇌ D-Mannose 6-phosphate [periplasm] | several | - | - | -
Mannose-6-phosphate transport via phosphate antiport, periplasmatic | D-Mannose 6-phosphate [periplasm] + 2 phosphate [cytosol] → D-Mannose 6-phosphate [cytosol] + 2 phosphate [periplasm] | several | - | - | -
D-Mannose diffusion extracellular to periplasm | D-Mannose [extracellular space] ⇌ D-Mannose [periplasm] | several | - | - | -
mannose transport via ABC transporter, periplasmatic | ATP [cytosol] + H2O [cytosol] + D-Mannose [periplasm] → ADP [cytosol] + H+ [cytosol] + D-Mannose [cytosol] + phosphate [cytosol] | several | - | - | -
D-mannose transport via PEP:Pyr PTS, periplasmatic | D-Mannose [periplasm] + Phosphoenolpyruvate [cytosol] → D-Mannose 6-phosphate [cytosol] + Pyruvate [cytosol] | several | - | - | -
methanol diffusion extracellular to periplasm | methanol [extracellular space] ⇌ methanol [periplasm] | several | - | - | -
Methanol Diffusion, periplasmatic | methanol [periplasm] ⇌ methanol [cytosol] | several | - | - | -
L-methionyl-L-alanine diffusion extracellular to periplasm | L-methionyl-L-alanine [extracellular space] ⇌ L-methionyl-L-alanine [periplasm] | several | - | - | -
L-methionyl-L-alanine transport via ABC system, periplasmatic | ATP [cytosol] + H2O [cytosol] + L-methionyl-L-alanine [periplasm] → ADP [cytosol] + H+ [cytosol] + L-methionyl-L-alanine [cytosol] + phosphate [cytosol] | several | - | - | -
L-methionine-R-sulfoxide diffusion extracellular to periplasm | L-methionine-R-sulfoxide [extracellular space] ⇌ L-methionine-R-sulfoxide [periplasm] | several | - | - | -
L-methionine R-oxide transport via ABC system, periplasmatic | ATP [cytosol] + H2O [cytosol] + L-methionine-R-sulfoxide [periplasm] → ADP [cytosol] + H+ [cytosol] + L-methionine-R-sulfoxide [cytosol] + phosphate [cytosol] | several | - | - | -
L-Methionine Sulfoxide diffusion extracellular to periplasm | L-Methionine Sulfoxide [extracellular space] ⇌ L-Methionine Sulfoxide [periplasm] | several | - | - | -
L-methionine S-oxide transport via ABC system, periplasmatic | ATP [cytosol] + H2O [cytosol] + L-Methionine Sulfoxide [periplasm] → ADP [cytosol] + H+ [cytosol] + L-Methionine Sulfoxide [cytosol] + phosphate [cytosol] | several | - | - | -
D-Methionine diffusion extracellular to periplasm | D-Methionine [extracellular space] ⇌ D-Methionine [periplasm] | several | - | - | -
D-methionine transport via ABC system, periplasmatic | ATP [cytosol] + H2O [cytosol] + D-Methionine [periplasm] → ADP [cytosol] + H+ [cytosol] + D-Methionine [cytosol] + phosphate [cytosol] | several | - | - | -
L-methionine diffusion extracellular to periplasm | L-methionine [extracellular space] ⇌ L-methionine [periplasm] | several | - | - | -
magnesium diffusion extracellular to periplasm | magnesium [extracellular space] ⇌ magnesium [periplasm] | several | - | - | -
magnesium transport via ABC system, periplasmatic | ATP [cytosol] + H2O [cytosol] + magnesium [periplasm] → ADP [cytosol] + H+ [cytosol] + magnesium [cytosol] + phosphate [cytosol] | several | - | - | -
magnesium transport in/out via permease (no H+), periplasmatic | magnesium [cytosol] ⇌ magnesium [periplasm] | several | - | - | -
Menaquinone Secretion/ Uptake (Menaquinone 8), periplasmatic | Menaquinone 8 [cytosol] ⇌ Menaquinone 8 [periplasm] | several | - | - | -
Menaquinone 8 diffusion extracellular to periplasm | Menaquinone 8 [extracellular space] ⇌ Menaquinone 8 [periplasm] | several | - | - | -
Mn2+ diffusion extracellular to periplasm | Mn2+ [extracellular space] ⇌ Mn2+ [periplasm] | several | - | - | -
manganese transport via ABC system, periplasmatic | ATP [cytosol] + H2O [cytosol] + Mn2+ [periplasm] → ADP [cytosol] + H+ [cytosol] + Mn2+ [cytosol] + phosphate [cytosol] | several | - | - | -
manganese transport in via proton symport, periplasmatic | H+ [periplasm] + Mn2+ [periplasm] → H+ [cytosol] + Mn2+ [cytosol] | several | - | - | -
D-Mannitol diffusion extracellular to periplasm | D-Mannitol [extracellular space] ⇌ D-Mannitol [periplasm] | several | - | - | -
mannitol transport via PEP:Pyr PTS, periplasmatic | D-Mannitol [periplasm] + Phosphoenolpyruvate [cytosol] → D-Mannitol 1-phosphate [cytosol] + Pyruvate [cytosol] | several | - | - | -
3-(n-Morpholino)Propanesulfonic Acid diffusion extracellular to periplasm | 3-(n-Morpholino)Propanesulfonic Acid [extracellular space] ⇌ 3-(n-Morpholino)Propanesulfonic Acid [periplasm] | several | - | - | -
MOPS transport via ABC system, periplasmatic | ATP [cytosol] + H2O [cytosol] + 3-(n-Morpholino)Propanesulfonic Acid [periplasm] → ADP [cytosol] + H+ [cytosol] + 3-(n-Morpholino)Propanesulfonic Acid [cytosol] + phosphate [cytosol] | several | - | - | -
methanesulfonate diffusion extracellular to periplasm | methanesulfonate [extracellular space] ⇌ methanesulfonate [periplasm] | several | - | - | -
methanesulfonate transport via ABC system (periplasm), periplasmatic | ATP [cytosol] + H2O [cytosol] + methanesulfonate [periplasm] → ADP [cytosol] + H+ [cytosol] + methanesulfonate [cytosol] + phosphate [cytosol] | several | - | - | -
Sodium diffusion extracellular to periplasm | Sodium [extracellular space] ⇌ Sodium [periplasm] | several | - | - | -
Nicotinate diffusion extracellular to periplasm | Nicotinate [extracellular space] ⇌ Nicotinate [periplasm] | several | - | - | -
sodium transport out via proton antiport, periplasmatic | H+ [periplasm] + Sodium [cytosol] → H+ [cytosol] + Sodium [periplasm] | several | - | - | -
Nicotinamide diffusion extracellular to periplasm | Nicotinamide [extracellular space] ⇌ Nicotinamide [periplasm] | several | - | - | -
Nitrosochloramphenicol diffusion extracellular to periplasm | Nitrosochloramphenicol [extracellular space] ⇌ Nitrosochloramphenicol [periplasm] | several | - | - | -
Transport of Ammonium ion, periplasmatic | Ammonium [periplasm] ⇌ Ammonium [cytosol] | several | - | - | -
Ammonium diffusion extracellular to periplasm | Ammonium [extracellular space] ⇌ Ammonium [periplasm] | several | - | - | -
NMN diffusion extracellular to periplasm | NMN [extracellular space] ⇌ NMN [periplasm] | several | - | - | -
NMN permease, periplasmatic | NMN [periplasm] → NMN [cytosol] | several | - | - | -
Nitrite diffusion extracellular to periplasm | Nitrite [extracellular space] ⇌ Nitrite [periplasm] | several | - | - | -
nitrite transport in via proton symport, irreversible, periplasmatic | H+ [periplasm] + Nitrite [periplasm] → H+ [cytosol] + Nitrite [cytosol] | several | - | - | -
nitrate transport in via nitrite antiport, periplasmatic | Nitrite [cytosol] + Nitrate [periplasm] → Nitrite [periplasm] + Nitrate [cytosol] | several | - | - | -
Nitrate diffusion extracellular to periplasm | Nitrate [extracellular space] ⇌ Nitrate [periplasm] | several | - | - | -
nitrate transport in via proton symport, periplasmatic | H+ [periplasm] + Nitrate [periplasm] → H+ [cytosol] + Nitrate [cytosol] | several | - | - | -
Nitrazepam, Benzalin, Neozepam diffusion extracellular to periplasm | Nitrazepam, Benzalin, Neozepam [extracellular space] ⇌ Nitrazepam, Benzalin, Neozepam [periplasm] | several | - | - | -
O2 diffusion extracellular to periplasm | O2 [extracellular space] ⇌ O2 [periplasm] | several | - | - | -
O2 Transport (Diffusion), periplasmatic | O2 [periplasm] ⇌ O2 [cytosol] | several | - | - | -
octadecanoate (n-C18:0) diffusion extracellular to periplasm | octadecanoate (n-C18:0) [extracellular space] ⇌ octadecanoate (n-C18:0) [periplasm] | several | - | - | -
Octadecanoate transport via proton symport, periplasmatic | H+ [periplasm] + octadecanoate (n-C18:0) [periplasm] → H+ [cytosol] + octadecanoate (n-C18:0) [cytosol] | several | - | - | -
Lead diffusion extracellular to periplasm | Lead [extracellular space] ⇌ Lead [periplasm] | several | - | - | -
Lead (Pb+2) ABC transporter, periplasmatic | ATP [cytosol] + H2O [cytosol] + Lead [cytosol] → ADP [cytosol] + H+ [cytosol] + Lead [periplasm] + phosphate [cytosol] | several | - | - | -
p-Cresol diffusion extracellular to periplasm | p-Cresol [extracellular space] ⇌ p-Cresol [periplasm] | several | - | - | -
p-cresol transport via proton symport, periplasmatic | H+ [periplasm] + p-Cresol [periplasm] ⇌ H+ [cytosol] + p-Cresol [cytosol] | several | - | - | -
L-phenylalanine diffusion extracellular to periplasm | L-phenylalanine [extracellular space] ⇌ L-phenylalanine [periplasm] | several | - | - | -
L-phenylalanine transport via proton symport, periplasmatic | H+ [periplasm] + L-phenylalanine [periplasm] → H+ [cytosol] + L-phenylalanine [cytosol] | several | - | - | -
Transport of L-Phenylalanine  via Diffusion, periplasmatic | L-phenylalanine [periplasm] ⇌ L-phenylalanine [cytosol] | several | - | - | -
Pimelate diffusion extracellular to periplasm | Pimelate [extracellular space] ⇌ Pimelate [periplasm] | several | - | - | -
pimelate transport via diffusion, reversible, periplasmatic | Pimelate [periplasm] ⇌ Pimelate [cytosol] | several | - | - | -
phosphate transport via ABC system, periplasmatic | ATP [cytosol] + H2O [cytosol] + phosphate [periplasm] → ADP [cytosol] + H+ [cytosol] + 2 phosphate [cytosol] | several | - | - | -
PIt6b irreversible, periplasmatic | H+ [periplasm] + phosphate [periplasm] → H+ [cytosol] + phosphate [cytosol] | several | - | - | -
PIt7ir, periplasmatic | 3 Sodium [periplasm] + phosphate [periplasm] → 3 Sodium [cytosol] + phosphate [cytosol] | several | - | - | -
hydrogenphosphate diffusion extracellular to periplasm | phosphate [extracellular space] ⇌ phosphate [periplasm] | several | - | - | -
(R)-Pantothenate diffusion extracellular to periplasm | (R)-Pantothenate [extracellular space] ⇌ (R)-Pantothenate [periplasm] | several | - | - | -
Pantothenate sodium symporter, periplasmatic | Sodium [periplasm] + (R)-Pantothenate [periplasm] → Sodium [cytosol] + (R)-Pantothenate [cytosol] | several | - | - | -
propionate diffusion extracellular to periplasm | Propionate [extracellular space] ⇌ Propionate [periplasm] | several | - | - | -
propionate transport in via proton symport irreversible, periplasmatic | H+ [periplasm] + Propionate [periplasm] → H+ [cytosol] + Propionate [cytosol] | several | - | - | -
Propionate transport via proton symport reversible, periplasmatic | H+ [cytosol] + Propionate [cytosol] ⇌ H+ [periplasm] + Propionate [periplasm] | several | - | - | -
Diphosphate exporter, periplasmatic | Diphosphate [cytosol] → Diphosphate [periplasm] | several | - | - | -
Diphosphate diffusion extracellular to periplasm | Diphosphate [extracellular space] ⇌ Diphosphate [periplasm] | several | - | - | -
Phenylpropanoate diffusion extracellular to periplasm | Phenylpropanoate [extracellular space] ⇌ Phenylpropanoate [periplasm] | several | - | - | -
L-proline diffusion extracellular to periplasm | L-proline [extracellular space] ⇌ L-proline [periplasm] | several | - | - | -
L-proline transport via ABC system, periplasmatic | ATP [cytosol] + H2O [cytosol] + L-proline [periplasm] → ADP [cytosol] + H+ [cytosol] + phosphate [cytosol] + L-proline [cytosol] | several | - | - | -
L-Proline Reversible Transport via Proton Symport, periplasmatic | H+ [periplasm] + L-proline [periplasm] ⇌ H+ [cytosol] + L-proline [cytosol] | several | - | - | -
L-proline export via diffusion, periplasmatic | L-proline [cytosol] → L-proline [periplasm] | several | - | - | -
Na+/Proline-L Symporter, periplasmatic | Sodium [periplasm] + L-proline [periplasm] → Sodium [cytosol] + L-proline [cytosol] | several | - | - | -
Putrescine diffusion extracellular to periplasm | Putrescine [extracellular space] ⇌ Putrescine [periplasm] | several | - | - | -
Putrescine-ABC transport, periplasmatic | ATP [cytosol] + H2O [cytosol] + Putrescine [periplasm] → ADP [cytosol] + H+ [cytosol] + phosphate [cytosol] + Putrescine [cytosol] | several | 3.6.3.31 | - | -
putrescine transport in via proton symport, periplasmatic | H+ [periplasm] + Putrescine [periplasm] → H+ [cytosol] + Putrescine [cytosol] | several | - | - | -
Pyridoxamine diffusion extracellular to periplasm | Pyridoxamine [extracellular space] ⇌ Pyridoxamine [periplasm] | several | - | - | -
Transport of Pyridoxamine via Diffusion, periplasmatic | Pyridoxamine [periplasm] ⇌ Pyridoxamine [cytosol] | several | - | - | -
Pyridoxine diffusion extracellular to periplasm | Pyridoxine [extracellular space] ⇌ Pyridoxine [periplasm] | several | - | - | -
Transport of Pyridoxine via Diffusion, periplasmatic | Pyridoxine [periplasm] ⇌ Pyridoxine [cytosol] | several | - | - | -
Pyridoxal diffusion extracellular to periplasm | Pyridoxal [extracellular space] ⇌ Pyridoxal [periplasm] | several | - | - | -
Transport of Pyridoxal , periplasmatic | Pyridoxal [periplasm] ⇌ Pyridoxal [cytosol] | several | - | - | -
pyruvate diffusion extracellular to periplasm | Pyruvate [extracellular space] ⇌ Pyruvate [periplasm] | several | - | - | -
R406 diffusion extracellular to periplasm | R406 [extracellular space] ⇌ R406 [periplasm] | several | - | - | -
R788 (Fostamatinib) diffusion extracellular to periplasm | R788 (Fostamatinib) [extracellular space] ⇌ R788 (Fostamatinib) [periplasm] | several | - | - | -
D-ribose diffusion extracellular to periplasm | D-ribose [extracellular space] ⇌ D-ribose [periplasm] | several | - | - | -
D-ribose transport via ABC system, periplasmatic | ATP [cytosol] + H2O [cytosol] + D-ribose [periplasm] → ADP [cytosol] + H+ [cytosol] + phosphate [cytosol] + D-ribose [cytosol] | several | 3.6.3.17 | - | -
D-ribose transport out via ABC system, periplasmatic | ATP [cytosol] + H2O [cytosol] + D-ribose [cytosol] → ADP [cytosol] + H+ [cytosol] + phosphate [cytosol] + D-ribose [periplasm] | several | - | - | -
L-Rhamnose diffusion extracellular to periplasm | L-Rhamnose [extracellular space] ⇌ L-Rhamnose [periplasm] | several | - | - | -
L-rhamnose transport via proton symport, periplasmatic | H+ [periplasm] + L-Rhamnose [periplasm] ⇌ H+ [cytosol] + L-Rhamnose [cytosol] | several | - | - | -
Salicin diffusion extracellular to periplasm | Salicin [extracellular space] ⇌ Salicin [periplasm] | several | - | - | -
salicin transport via PEP:Pyr PTS, periplasmatic | Phosphoenolpyruvate [cytosol] + Salicin [periplasm] → Pyruvate [cytosol] + Salicin 6-phosphate [cytosol] | several | - | - | -
D-glucitol diffusion extracellular to periplasm | D-glucitol [extracellular space] ⇌ D-glucitol [periplasm] | several | - | - | -
D sorbitol transport via PEPPyr PTS, periplasmatic | Phosphoenolpyruvate [cytosol] + D-glucitol [periplasm] → Pyruvate [cytosol] + D-Sorbitol 6-phosphate [cytosol] | several | - | - | -
selenite diffusion extracellular to periplasm | selenite [extracellular space] ⇌ selenite [periplasm] | several | - | - | -
selenate diffusion extracellular to periplasm | selenate [extracellular space] ⇌ selenate [periplasm] | several | - | - | -
D-serine diffusion extracellular to periplasm | D-serine [extracellular space] ⇌ D-serine [periplasm] | several | - | - | -
d_Serine transport via proton symport, periplasmatic | H+ [periplasm] + D-serine [periplasm] ⇌ H+ [cytosol] + D-serine [cytosol] | several | - | - | -
L-serine diffusion extracellular to periplasm | L-serine [extracellular space] ⇌ L-serine [periplasm] | several | - | - | -
Major Facilitator (Mfs) Tcdb:2.A.18.8.1, periplasmatic | H+ [periplasm] + L-serine [periplasm] → H+ [cytosol] + L-serine [cytosol] | several | - | - | -
Major Facilitator (Mfs) Tcdb:2.A.1.44.1, periplasmatic | L-serine [periplasm] ⇌ L-serine [cytosol] | several | - | - | -
sulfate diffusion extracellular to periplasm | sulfate [extracellular space] ⇌ sulfate [periplasm] | several | - | - | -
sulfate transport in via proton symport, periplasmatic | H+ [periplasm] + sulfate [periplasm] ⇌ H+ [cytosol] + sulfate [cytosol] | several | - | - | -
Active Transport, periplasmatic | ATP [cytosol] + H2O [cytosol] + sulfate [cytosol] → ADP [cytosol] + H+ [cytosol] + phosphate [cytosol] + sulfate [periplasm] | several | - | - | -
Spermidine diffusion extracellular to periplasm | Spermidine [extracellular space] ⇌ Spermidine [periplasm] | several | - | - | -
spermidine transport via ABC system, periplasmatic | ATP [cytosol] + H2O [cytosol] + Spermidine [periplasm] → ADP [cytosol] + H+ [cytosol] + phosphate [cytosol] + Spermidine [cytosol] | several | 3.6.3.31 | - | -
spermidine excretion (cytosol to extracellular), periplasmatic | Spermidine [cytosol] → Spermidine [periplasm] | several | - | - | -
Sucrose diffusion extracellular to periplasm | Sucrose [extracellular space] ⇌ Sucrose [periplasm] | several | - | - | -
sucrose transport via PEP:Pyr PTS, periplasmatic | Phosphoenolpyruvate [cytosol] + Sucrose [periplasm] → Pyruvate [cytosol] + Sucrose 6-phosphate [cytosol] | several | - | - | -
sulfoacetate diffusion extracellular to periplasm | sulfoacetate [extracellular space] ⇌ sulfoacetate [periplasm] | several | - | - | -
sulfoacetate transport via ABC system, periplasmatic | ATP [cytosol] + H2O [cytosol] + sulfoacetate [periplasm] → ADP [cytosol] + H+ [cytosol] + phosphate [cytosol] + sulfoacetate [cytosol] | several | - | - | -
Taurine diffusion extracellular to periplasm | Taurine [extracellular space] ⇌ Taurine [periplasm] | several | - | - | -
taurine transport via ABC system, periplasmatic | ATP [cytosol] + H2O [cytosol] + Taurine [periplasm] → ADP [cytosol] + H+ [cytosol] + phosphate [cytosol] + Taurine [cytosol] | several | 3.6.3.36 | - | -
Thiamin diffusion extracellular to periplasm | Thiamin [extracellular space] ⇌ Thiamin [periplasm] | several | - | - | -
thiamine transport via ABC system, periplasmatic | ATP [cytosol] + H2O [cytosol] + Thiamin [periplasm] → ADP [cytosol] + H+ [cytosol] + phosphate [cytosol] + Thiamin [cytosol] | several | - | - | -
L-threonine diffusion extracellular to periplasm | L-threonine [extracellular space] ⇌ L-threonine [periplasm] | several | - | - | -
L-threonine reversible transport via proton symport, periplasmatic | H+ [periplasm] + L-threonine [periplasm] ⇌ H+ [cytosol] + L-threonine [cytosol] | several | - | - | -
Thymidine diffusion extracellular to periplasm | Thymidine [extracellular space] ⇌ Thymidine [periplasm] | several | - | - | -
Thymidine Transport in via Proton Symport Reversible, periplasmatic | H+ [periplasm] + Thymidine [periplasm] ⇌ H+ [cytosol] + Thymidine [cytosol] | several | - | - | -
Trimethylamine N-oxide diffusion extracellular to periplasm | Trimethylamine N-oxide [extracellular space] ⇌ Trimethylamine N-oxide [periplasm] | several | - | - | -
trimethylamine diffusion extracellular to periplasm | trimethylamine [extracellular space] ⇌ trimethylamine [periplasm] | several | - | - | -
Trehalose diffusion extracellular to periplasm | Trehalose [extracellular space] ⇌ Trehalose [periplasm] | several | - | - | -
trehalose transport via PEP:Pyr PTS, periplasmatic | Phosphoenolpyruvate [cytosol] + Trehalose [periplasm] → Pyruvate [cytosol] + alpha,alpha-Trehalose 6-phosphate [cytosol] | several | 2.7.1.69 | - | -
L-tryptophan diffusion extracellular to periplasm | L-tryptophan [extracellular space] ⇌ L-tryptophan [periplasm] | several | - | - | -
L-tryptophan reversible transport via proton symport, periplasmatic | H+ [periplasm] + L-tryptophan [periplasm] ⇌ H+ [cytosol] + L-tryptophan [cytosol] | several | - | - | -
thiosulfate(2-) diffusion extracellular to periplasm | thiosulfate(2-) [extracellular space] ⇌ thiosulfate(2-) [periplasm] | several | - | - | -
thiosulfate transport via ABC system, periplasmatic | ATP [cytosol] + H2O [cytosol] + thiosulfate(2-) [periplasm] → ADP [cytosol] + H+ [cytosol] + phosphate [cytosol] + thiosulfate(2-) [cytosol] | several | 3.6.3.25 | - | -
tetradecanoate (n-C14:0) diffusion extracellular to periplasm | tetradecanoate (n-C14:0) [extracellular space] ⇌ tetradecanoate (n-C14:0) [periplasm] | several | - | - | -
Tetradecanoate transport via proton symport, periplasmatic | H+ [periplasm] + tetradecanoate (n-C14:0) [periplasm] → H+ [cytosol] + tetradecanoate (n-C14:0) [cytosol] | several | - | - | -
L-tyrosine diffusion extracellular to periplasm | L-tyrosine [extracellular space] ⇌ L-tyrosine [periplasm] | several | - | - | -
L-tyrosine reversible transport via proton symport, periplasmatic | H+ [periplasm] + L-tyrosine [periplasm] ⇌ H+ [cytosol] + L-tyrosine [cytosol] | several | - | - | -
uracil diffusion extracellular to periplasm | uracil [extracellular space] ⇌ uracil [periplasm] | several | - | - | -
uracil transport in via proton symport, periplasmatic | H+ [periplasm] + uracil [periplasm] → H+ [cytosol] + uracil [cytosol] | several | - | - | -
Urea diffusion extracellular to periplasm | Urea [extracellular space] ⇌ Urea [periplasm] | several | - | - | -
Urea Transport via Facilitate Diffusion, periplasmatic | Urea [periplasm] ⇌ Urea [cytosol] | several | - | - | -
Uridine diffusion extracellular to periplasm | Uridine [extracellular space] ⇌ Uridine [periplasm] | several | - | - | -
Uridine Transport in via Proton Symport Reversible, periplasmatic | H+ [periplasm] + Uridine [periplasm] ⇌ H+ [cytosol] + Uridine [cytosol] | several | - | - | -
L-valine diffusion extracellular to periplasm | L-valine [extracellular space] ⇌ L-valine [periplasm] | several | - | - | -
L-valine transport via ABC system, periplasmatic | ATP [cytosol] + H2O [cytosol] + L-valine [periplasm] → ADP [cytosol] + H+ [cytosol] + phosphate [cytosol] + L-valine [cytosol] | several | - | - | -
L-valine reversible transport via proton symport, periplasmatic | H+ [periplasm] + L-valine [periplasm] ⇌ H+ [cytosol] + L-valine [cytosol] | several | - | - | -
Xanthine diffusion extracellular to periplasm | Xanthine [extracellular space] ⇌ Xanthine [periplasm] | several | - | - | -
xanthine transport in via proton symport, periplasmatic | H+ [periplasm] + Xanthine [periplasm] → H+ [cytosol] + Xanthine [cytosol] | several | - | - | -
xanthosine diffusion extracellular to periplasm | xanthosine [extracellular space] ⇌ xanthosine [periplasm] | several | - | - | -
Xanthosine transport via proton symport (periplasm), periplasmatic | H+ [periplasm] + xanthosine [periplasm] ⇌ H+ [cytosol] + xanthosine [cytosol] | several | - | - | -
aldehydo-D-xylose diffusion extracellular to periplasm | aldehydo-D-xylose [extracellular space] ⇌ aldehydo-D-xylose [periplasm] | several | - | - | -
D-xylose transport via ABC system, periplasmatic | ATP [cytosol] + H2O [cytosol] + aldehydo-D-xylose [periplasm] → ADP [cytosol] + H+ [cytosol] + phosphate [cytosol] + aldehydo-D-xylose [cytosol] | several | - | - | -
D-Xylose Reversible Transport, periplasmatic | aldehydo-D-xylose [periplasm] ⇌ aldehydo-D-xylose [cytosol] | several | - | - | -
Zinc diffusion extracellular to periplasm | Zinc [extracellular space] ⇌ Zinc [periplasm] | several | - | - | -
zinc transport via ABC system, periplasmatic | ATP [cytosol] + H2O [cytosol] + Zinc [periplasm] → ADP [cytosol] + H+ [cytosol] + phosphate [cytosol] + Zinc [cytosol] | several | 3.6.3.5 | - | -